Glycerophospholipid metabolism in Lactobacillus coleohominis 101 4 CHN
Subsystem of AGORA2 Lactobacillus coleohominis 101 4 CHN, a genome-scale metabolic model of Lactobacillus coleohominis 101 4 CHN, version 2.01. It holds 148 reactions and 18 genes.
Reactions are grouped by the subsystem they have in other AGORA2 strains.

reaction | equation | compartment | EC | gene rule | PMID
13PPDHr: 1,3-propanediol dehydrogenase, reversible | 3-Hydroxypropanal + proton + Nicotinamide adenine dinucleotide - reduced ⇌ Propane-1,3-diol + Nicotinamide adenine dinucleotide | cytoplasm | 1.1.1.202 | g.2455.peg.443 or g.2455.peg.443 | -
AIHPDCOATA: 14-methyl-hexa-decanoyl-ACP[acyl-carrier-protein] transferase | 14-methyl-hexa-decanoyl-ACP + Coenzyme A ⇌ acyl carrier protein + fa12coa,Anteiso-C17:0 CoA Anteisoheptadecanoyl-CoA | cytoplasm | 2.3.1.180 | - | -
2MBCOATA: 2-methylbutanoyl-CoA[acyl-carrier-protein] transferase | 2-methylbutanoyl-CoA(4-) + acyl carrier protein ⇌ 2-methylbutanoyl-ACP,2-methylbutyryl-ACP + Coenzyme A | cytoplasm | 2.3.1.180 | - | -
IHPDCOATA: 15-methyl-hexa-decanoyl-ACP[acyl-carrier-protein] transferase | 15-methyl-hexa-decanoyl-ACP + Coenzyme A ⇌ acyl carrier protein + fa11coa, Iso-C17:0 CoA Isoheptadecanoyl-CoA | cytoplasm | 2.3.1.180 | - | -
IVCOATA: 3-methylbutanoyl-CoA[acyl-carrier-protein] transferase | acyl carrier protein + Isovaleryl-CoA ⇌ 3-methylbutanoyl-ACP,isovaleryl-ACP + Coenzyme A | cytoplasm | 2.3.1.180 | - | -
ACOAAGPATI17: isoheptadecanoyl-1-acylglycerol-3-phosphate O-acyltransferase | 1-isoheptadecanoyl-sn-glycerol 3-phosphate (15-methyl-hexadecanoyl, iso-C17) + fa11coa, Iso-C17:0 CoA Isoheptadecanoyl-CoA → Coenzyme A + 1,2-diisoheptadecanoyl-sn-glycerol 3-phosphate (15-methyl-hexadecanoyl, iso-C17) | cytoplasm | 2.3.1.51 | g.2455.peg.1512 | -
DASYNI17: isoheptadecanoyl-phosphatidate cytidylyltransferase | CTP + proton + 1,2-diisoheptadecanoyl-sn-glycerol 3-phosphate (15-methyl-hexadecanoyl, iso-C17) → CDP-1,2-diisoheptadecanoylglycerol (15-methyl-hexadecanoyl, iso-C17) + Diphosphate | cytoplasm | 2.7.7.41 | g.2455.peg.1152 | -
PGSAI17: isoheptadecanoyl-CDPdiacylglycerolsn-glycerol-3-phosphate 3-phosphatidyltransferase | CDP-1,2-diisoheptadecanoylglycerol (15-methyl-hexadecanoyl, iso-C17) + Glycerol 3-phosphate → CMP + proton + Phosphatidylglycerophosphate (15-methyl-hexadecanoyl, iso-C17) | cytoplasm | 2.7.8.5 | g.2455.peg.135 | -
PGPPI17: isoheptadecanoyl-Phosphatidylglycerophosphate phosphohydrolase | Water + Phosphatidylglycerophosphate (15-methyl-hexadecanoyl, iso-C17) → Phosphatidylglycerol (15-methyl-hexadecanoyl, iso-C17) + hydrogenphosphate | cytoplasm | 3.1.3.27 | - | -
CLPNSI17: isoheptadecanoyl-cardiolipin synthase | 2 Phosphatidylglycerol (15-methyl-hexadecanoyl, iso-C17) ⇌ cardiolipin (15-methyl-hexadecanoyl, iso-C17) + Glycerol | cytoplasm | 2.7.8.- | g.2455.peg.117 or g.2455.peg.245 or g.2455.peg.989 | -
CLPNS140: myristoyl-cardiolipin synthase | 2 Phosphatidylglycerol (ditetradecanoyl, n-C14:0) ⇌ cardiolipin (tetratetradecanoyl, n-C14:0) + Glycerol | cytoplasm | 2.7.8.- | g.2455.peg.989 or g.2455.peg.245 or g.2455.peg.117 | -
CLPNS160: palmitoyl-cardiolipin synthase | 2 Phosphatidylglycerol (dihexadecanoyl, n-C16:0) ⇌ cardiolipin (tetrahexadecanoyl, n-C16:0) + Glycerol | cytoplasm | 2.7.8.- | g.2455.peg.245 or g.2455.peg.117 or g.2455.peg.989 | -
CLPNS180: stearoyl-cardiolipin synthase | 2 Phosphatidylglycerol (dioctadecanoyl, n-C18:0) ⇌ cardiolipin (tetraoctadecanoyl, n-C18:0) + Glycerol | cytoplasm | 2.7.8.- | g.2455.peg.989 or g.2455.peg.245 or g.2455.peg.117 | -
CLPNSAI15: anteisopentadecanoyl-cardiolipin synthase | 2 Phosphatidylglycerol (12-methyl-tetradecanoyl, anteiso-C15) ⇌ cardiolipin (12-methyl-tetradecanoyl, anteiso-C15) + Glycerol | cytoplasm | 2.7.8.- | g.2455.peg.245 or g.2455.peg.117 or g.2455.peg.989 | -
CLPNSAI17: anteisoheptadecanoyl-cardiolipin synthase | 2 Phosphatidylglycerol (14-methyl-hexadecanoyl, anteiso-C17) ⇌ cardiolipin (14-methyl-hexadecanoyl, anteiso-C17) + Glycerol | cytoplasm | 2.7.8.- | g.2455.peg.989 or g.2455.peg.245 or g.2455.peg.117 | -
CLPNSI14: isotetradecanoyl-cardiolipin synthase | 2 Phosphatidylglycerol (12-methyltridecanoyl, iso-C14) ⇌ cardiolipin (12-methyl-tridecanoyl, iso-C14) + Glycerol | cytoplasm | 2.7.8.- | g.2455.peg.245 or g.2455.peg.117 or g.2455.peg.989 | -
CLPNSI15: isopentadecanoyl-cardiolipin synthase | 2 Phosphatidylglycerol (13-methyltetradecanoyl, iso-C15) ⇌ cardiolipin (13-methyl-tetradecanoyl, iso-C15) + Glycerol | cytoplasm | 2.7.8.- | g.2455.peg.989 or g.2455.peg.117 or g.2455.peg.245 | -
CLPNSI16: isohexadecanoyl-cardiolipin synthase | 2 Phosphatidylglycerol (14-methylpentadecanoyl, iso-C16) ⇌ cardiolipin (14-methyl-pentadecanoyl, iso-C16) + Glycerol | cytoplasm | 2.7.8.- | g.2455.peg.989 or g.2455.peg.245 or g.2455.peg.117 | -
GLYK: Glycerol Kinase | ATP + Glycerol → ADP + Glycerol 3-phosphate + proton | cytoplasm | 2.7.1.30 | g.2455.peg.861 | -
G3PAT120: glycerol-3-phosphate acyltransferase (C12:0) | Dodecanoyl-ACP (n-C12:0ACP) + Glycerol 3-phosphate → 1-acyl-sn-glycerol 3-phosphate(2-) + acyl carrier protein | cytoplasm | 2.3.1.15 | g.2455.peg.1164 and g.2455.peg.808 | -
AGPAT120: 1-tetradecanoyl-sn-glycerol 3-phosphate O-acyltransferase (n-C12:0) | 1-acyl-sn-glycerol 3-phosphate(2-) + Dodecanoyl-ACP (n-C12:0ACP) → acyl carrier protein + 1,2-didodecanoyl-sn-glycerol 3-phosphate | cytoplasm | 2.3.1.51 | g.2455.peg.1512 | -
DASYN120: CDP-diacylglycerol synthetase (n-C12:0) | CTP + proton + 1,2-didodecanoyl-sn-glycerol 3-phosphate → CDP-1,2-didodecanoylglycerol + Diphosphate | cytoplasm | 2.7.7.41 | g.2455.peg.1152 | -
PGSA120: Phosphatidylglycerol synthase (n-C12:0) | CDP-1,2-didodecanoylglycerol + Glycerol 3-phosphate → CMP + proton + Phosphatidylglycerophosphate (didodecanoyl, n-C12:0) | cytoplasm | 2.7.8.5 | g.2455.peg.135 | -
LPLIPAL1A120: Lysophospholipase L1 (2-acylglycerophosphotidate, n-C12:0) | 1-acyl-sn-glycerol 3-phosphate(2-) + Water → laurate + Glycerol 3-phosphate + proton | cytoplasm | 3.1.1.5 | g.2455.peg.573 or g.2455.peg.257 | -
G3PAT140: glycerol-3-phosphate acyltransferase (C14:0) | Glycerol 3-phosphate + Myristoyl-ACP (n-C14:0ACP) → 1-tetradecanoyl-sn-glycerol 3-phosphate + acyl carrier protein | cytoplasm | 2.3.1.15 | g.2455.peg.808 and g.2455.peg.1164 | -
ACOAAGPAT140: myristoyl-1-acylglycerol-3-phosphate O-acyltransferase | 1-tetradecanoyl-sn-glycerol 3-phosphate + Tetradecanoyl-CoA (n-C14:0CoA) → Coenzyme A + 1,2-ditetradecanoyl-sn-glycerol 3-phosphate | cytoplasm | 2.3.1.51 | g.2455.peg.1512 | -
DASYN140: CDP-diacylglycerol synthetase (n-C14:0) | CTP + proton + 1,2-ditetradecanoyl-sn-glycerol 3-phosphate → CDP-1,2-ditetradecanoylglycerol + Diphosphate | cytoplasm | 2.7.7.41 | g.2455.peg.1152 | -
PGSA140: Phosphatidylglycerol synthase (n-C14:0) | CDP-1,2-ditetradecanoylglycerol + Glycerol 3-phosphate → CMP + proton + Phosphatidylglycerophosphate (ditetradecanoyl, n-C14:0) | cytoplasm | 2.7.8.5 | g.2455.peg.135 | -
AGPAT140: 1-tetradecanoyl-sn-glycerol 3-phosphate O-acyltransferase (n-C14:0) | 1-tetradecanoyl-sn-glycerol 3-phosphate + Myristoyl-ACP (n-C14:0ACP) → acyl carrier protein + 1,2-ditetradecanoyl-sn-glycerol 3-phosphate | cytoplasm | 2.3.1.51 | g.2455.peg.1512 | -
LPLIPAL1A140: Lysophospholipase L1 (2-acylglycerophosphotidate, n-C14:0) | 1-tetradecanoyl-sn-glycerol 3-phosphate + Water → Glycerol 3-phosphate + proton + tetradecanoate (n-C14:0) | cytoplasm | 3.1.1.5 | g.2455.peg.573 or g.2455.peg.257 | -
G3PAT141: glycerol-3-phosphate acyltransferase (C14:1) | Glycerol 3-phosphate + cis-tetradec-7-enoyl-[acyl-carrier protein] (n-C14:1) → 1-tetradec-7-enoyl-sn-glycerol 3-phosphate + acyl carrier protein | cytoplasm | 2.3.1.15 | g.2455.peg.1164 and g.2455.peg.808 | -
AGPAT141: 1-tetradec-7-enoyl-sn-glycerol 3-phosphate O-acyltransferase (n-C14:1) | 1-tetradec-7-enoyl-sn-glycerol 3-phosphate + cis-tetradec-7-enoyl-[acyl-carrier protein] (n-C14:1) → acyl carrier protein + 1,2-ditetradec-7-enoyl-sn-glycerol 3-phosphate | cytoplasm | 2.3.1.51 | g.2455.peg.1512 | -
DASYN141: CDP-diacylglycerol synthetase (n-C14:1) | CTP + proton + 1,2-ditetradec-7-enoyl-sn-glycerol 3-phosphate → CDP-1,2-ditetradec-7-enoylglycerol + Diphosphate | cytoplasm | 2.7.7.41 | g.2455.peg.1152 | -
PGSA141: Phosphatidylglycerol synthase (n-C14:1) | CDP-1,2-ditetradec-7-enoylglycerol + Glycerol 3-phosphate → CMP + proton + Phosphatidylglycerophosphate (ditetradec-7-enoyl, n-C14:1) | cytoplasm | 2.7.8.5 | g.2455.peg.135 | -
LPLIPAL1A141: Lysophospholipase L1 (2-acylglycerophosphotidate, n-C14:1) | 1-tetradec-7-enoyl-sn-glycerol 3-phosphate + Water → Glycerol 3-phosphate + proton + tetradecenoate (n-C14:1) | cytoplasm | 3.1.1.5 | g.2455.peg.573 or g.2455.peg.257 | -
G3PAT160: glycerol-3-phosphate acyltransferase (C16:0) | Glycerol 3-phosphate + Palmitoyl-ACP (n-C16:0ACP) → 1-hexadecanoyl-sn-glycerol 3-phosphate + acyl carrier protein | cytoplasm | 2.3.1.15 | g.2455.peg.808 and g.2455.peg.1164 | -
ACOAAGPAT160: palmitoyl-1-acylglycerol-3-phosphate O-acyltransferase | 1-hexadecanoyl-sn-glycerol 3-phosphate + Palmitoyl-CoA (n-C16:0CoA) → Coenzyme A + 1,2-dihexadecanoyl-sn-glycerol 3-phosphate | cytoplasm | 2.3.1.51 | g.2455.peg.1512 | -
DASYN160: CDP-diacylglycerol synthetase (n-C16:0) | CTP + proton + 1,2-dihexadecanoyl-sn-glycerol 3-phosphate → CDP-1,2-dihexadecanoylglycerol + Diphosphate | cytoplasm | 2.7.7.41 | g.2455.peg.1152 | -
PGSA160: Phosphatidylglycerol synthase (n-C16:0) | CDP-1,2-dihexadecanoylglycerol + Glycerol 3-phosphate → CMP + proton + Phosphatidylglycerophosphate (dihexadecanoyl, n-C16:0) | cytoplasm | 2.7.8.5 | g.2455.peg.135 | -
AGPAT160: 1-hexadecanoyl-sn-glycerol 3-phosphate O-acyltransferase (n-C16:0) | 1-hexadecanoyl-sn-glycerol 3-phosphate + Palmitoyl-ACP (n-C16:0ACP) → acyl carrier protein + 1,2-dihexadecanoyl-sn-glycerol 3-phosphate | cytoplasm | 2.3.1.51 | g.2455.peg.1512 | -
LPLIPAL1A160: Lysophospholipase L1 (2-acylglycerophosphotidate, n-C16:0) | 1-hexadecanoyl-sn-glycerol 3-phosphate + Water → Glycerol 3-phosphate + proton + Hexadecanoate (n-C16:0) | cytoplasm | 3.1.1.5 | g.2455.peg.573 or g.2455.peg.257 | -
G3PAT161: glycerol-3-phosphate acyltransferase (C16:1) | Glycerol 3-phosphate + cis-hexadec-9-enoyl-[acyl-carrier protein] (n-C16:1) → 1-hexadec-9-enoyl-sn-glycerol 3-phosphate + acyl carrier protein | cytoplasm | 2.3.1.15 | g.2455.peg.808 and g.2455.peg.1164 | -
AGPAT161: 1-hexadec-7-enoyl-sn-glycerol 3-phosphate O-acyltransferase (n-C16:1) | 1-hexadec-9-enoyl-sn-glycerol 3-phosphate + cis-hexadec-9-enoyl-[acyl-carrier protein] (n-C16:1) → acyl carrier protein + 1,2-dihexadec-9-enoyl-sn-glycerol 3-phosphate | cytoplasm | 2.3.1.51 | g.2455.peg.1512 | -
DASYN161: CDP-diacylglycerol synthetase (n-C16:1) | CTP + proton + 1,2-dihexadec-9-enoyl-sn-glycerol 3-phosphate → CDP-1,2-dihexadec-9-enoylglycerol + Diphosphate | cytoplasm | 2.7.7.41 | g.2455.peg.1152 | -
PGSA161: Phosphatidylglycerol synthase (n-C16:1) | CDP-1,2-dihexadec-9-enoylglycerol + Glycerol 3-phosphate → CMP + proton + Phosphatidylglycerophosphate (dihexadec-9-enoyl, n-C16:1) | cytoplasm | 2.7.8.5 | g.2455.peg.135 | -
LPLIPAL1A161: Lysophospholipase L1 (2-acylglycerophosphotidate, n-C16:1) | 1-hexadec-9-enoyl-sn-glycerol 3-phosphate + Water → Glycerol 3-phosphate + proton + Hexadecenoate (n-C16:1) | cytoplasm | 3.1.1.5 | g.2455.peg.573 or g.2455.peg.257 | -
G3PAT180: glycerol-3-phosphate acyltransferase (C18:0) | Glycerol 3-phosphate + Octadecanoyl-ACP (n-C18:0ACP) → 1-octadecanoyl-sn-glycerol 3-phosphate + acyl carrier protein | cytoplasm | 2.3.1.15 | g.2455.peg.808 and g.2455.peg.1164 | -
ACOAAGPAT180: stearoyl-1-acylglycerol-3-phosphate O-acyltransferase | 1-octadecanoyl-sn-glycerol 3-phosphate + Stearoyl-CoA (n-C18:0CoA) → Coenzyme A + 1,2-dioctadecanoyl-sn-glycerol 3-phosphate | cytoplasm | 2.3.1.51 | g.2455.peg.1512 | -
DASYN180: CDP-diacylglycerol synthetase (n-C18:0) | CTP + proton + 1,2-dioctadecanoyl-sn-glycerol 3-phosphate → CDP-1,2-dioctadecanoylglycerol + Diphosphate | cytoplasm | 2.7.7.41 | g.2455.peg.1152 | -
PGSA180: Phosphatidylglycerol synthase (n-C18:0) | CDP-1,2-dioctadecanoylglycerol + Glycerol 3-phosphate → CMP + proton + Phosphatidylglycerophosphate (dioctadecanoyl, n-C18:0) | cytoplasm | 2.7.8.5 | g.2455.peg.135 | -
PGPP180: phosphatidylglycerol phosphate phosphatase (n-C18:0) | Water + Phosphatidylglycerophosphate (dioctadecanoyl, n-C18:0) → Phosphatidylglycerol (dioctadecanoyl, n-C18:0) + hydrogenphosphate | cytoplasm | 3.1.3.27 | - | -
PSSA180: Phosphatidylserine syntase (n-C18:0) | CDP-1,2-dioctadecanoylglycerol + L-serine → CMP + proton + phosphatidylserine (dioctadecanoyl, n-C18:0) | cytoplasm | 2.7.8.8 | - | -
PSD180: Phosphatidylserine decarboxylase (n-C18:0) | proton + phosphatidylserine (dioctadecanoyl, n-C18:0) → Carbon dioxide + phosphatidylethanolamine (dioctadecanoyl, n-C18:0) | cytoplasm | 4.1.1.65 | - | -
PAPA180: Phosphatidate phosphatase (n-C18:0) | Water + 1,2-dioctadecanoyl-sn-glycerol 3-phosphate → 1,2-Diacyl-sn-glycerol (dioctadecanoyl, n-C18:0) + hydrogenphosphate | cytoplasm | 3.1.3.4 | - | -
DAGK180: diacylglycerol kinase (n-C18:0) | 1,2-Diacyl-sn-glycerol (dioctadecanoyl, n-C18:0) + ATP → ADP + proton + 1,2-dioctadecanoyl-sn-glycerol 3-phosphate | cytoplasm | 2.7.1.107 | g.2455.peg.897 | -
AGPAT180: 1-octadecanoyl-sn-glycerol 3-phosphate O-acyltransferase (n-C18:0) | 1-octadecanoyl-sn-glycerol 3-phosphate + Octadecanoyl-ACP (n-C18:0ACP) → acyl carrier protein + 1,2-dioctadecanoyl-sn-glycerol 3-phosphate | cytoplasm | 2.3.1.51 | g.2455.peg.1512 | -
LPLIPAL1A180: Lysophospholipase L1 (2-acylglycerophosphotidate, n-C18:0) | 1-octadecanoyl-sn-glycerol 3-phosphate + Water → Glycerol 3-phosphate + proton + octadecanoate (n-C18:0) | cytoplasm | 3.1.1.5 | g.2455.peg.573 or g.2455.peg.257 | -
G3PAT181: glycerol-3-phosphate acyltransferase (C18:1) | Glycerol 3-phosphate + cis-octadec-11-enoyl-[acyl-carrier protein] (n-C18:1) → 1-octadec-11-enoyl-sn-glycerol 3-phosphate + acyl carrier protein | cytoplasm | 2.3.1.15 | g.2455.peg.1164 and g.2455.peg.808 | -
AGPAT181: 1-octadec-7-enoyl-sn-glycerol 3-phosphate O-acyltransferase (n-C18:1) | 1-octadec-11-enoyl-sn-glycerol 3-phosphate + cis-octadec-11-enoyl-[acyl-carrier protein] (n-C18:1) → acyl carrier protein + 1,2-dioctadec-11-enoyl-sn-glycerol 3-phosphate | cytoplasm | 2.3.1.51 | g.2455.peg.1512 | -
DASYN181: CDP-diacylglycerol synthetase (n-C18:1) | CTP + proton + 1,2-dioctadec-11-enoyl-sn-glycerol 3-phosphate → CDP-1,2-dioctadec-11-enoylglycerol + Diphosphate | cytoplasm | 2.7.7.41 | g.2455.peg.1152 | -
PGSA181: Phosphatidylglycerol synthase (n-C18:1) | CDP-1,2-dioctadec-11-enoylglycerol + Glycerol 3-phosphate → CMP + proton + Phosphatidylglycerophosphate (dioctadec-11-enoyl, n-C18:1) | cytoplasm | 2.7.8.5 | g.2455.peg.135 | -
LPLIPAL1A181: Lysophospholipase L1 (2-acylglycerophosphotidate, n-C18:1) | 1-octadec-11-enoyl-sn-glycerol 3-phosphate + Water → Glycerol 3-phosphate + proton + octadecenoate (n-C18:1) | cytoplasm | 3.1.1.5 | g.2455.peg.573 or g.2455.peg.257 | -
G3PATAI15: anteisopentadecanoyl-glycerol-3-phosphate O-acyltransferase | fa4coa,Anteiso-C15:0 CoA Anteisopentadecanoyl-CoA + Glycerol 3-phosphate + proton → 1-anteisopentadecanoyl-sn-glycerol 3-phosphate (12-methyl-tetradecanoyl, anteiso-C15) + Coenzyme A | cytoplasm | 2.3.1.15 | g.2455.peg.808 and g.2455.peg.1164 | -
ACOAAGPATAI15: anteisopentadecanoyl-1-acylglycerol-3-phosphate O-acyltransferase | 1-anteisopentadecanoyl-sn-glycerol 3-phosphate (12-methyl-tetradecanoyl, anteiso-C15) + fa4coa,Anteiso-C15:0 CoA Anteisopentadecanoyl-CoA → Coenzyme A + proton + 1,2-dianteisopentadecanoyl-sn-glycerol 3-phosphate (12-methyl-tetradecanoyl, anteiso-C15) | cytoplasm | 2.3.1.51 | g.2455.peg.1512 | -
DASYNAI15: anteisopentadecanoyl-phosphatidate cytidylyltransferase | CTP + proton + 1,2-dianteisopentadecanoyl-sn-glycerol 3-phosphate (12-methyl-tetradecanoyl, anteiso-C15) → CDP-1,2-dianteisopentadecanoylglycerol (12-methyl-tetradecanoyl, anteiso-C15) + Diphosphate | cytoplasm | 2.7.7.41 | g.2455.peg.1152 | -
PGSAAI15: anteisopentadecanoyl-CDPdiacylglycerolsn-glycerol-3-phosphate 3-phosphatidyltransferase | CDP-1,2-dianteisopentadecanoylglycerol (12-methyl-tetradecanoyl, anteiso-C15) + Glycerol 3-phosphate → CMP + proton + Phosphatidylglycerophosphate (12-methyl-tetradecanoyl, anteiso-C15) | cytoplasm | 2.7.8.5 | g.2455.peg.135 | -
G3PATAI17: anteisoheptadecanoyl-glycerol-3-phosphate O-acyltransferase | fa12coa,Anteiso-C17:0 CoA Anteisoheptadecanoyl-CoA + Glycerol 3-phosphate → 1-anteisoheptadecanoyl-sn-glycerol 3-phosphate (14-methyl-hexadecanoyl, anteiso-C17) + Coenzyme A | cytoplasm | 2.3.1.15 | g.2455.peg.808 and g.2455.peg.1164 | -
ACOAAGPATAI17: anteisoheptadecanoyl-1-acylglycerol-3-phosphate O-acyltransferase | 1-anteisoheptadecanoyl-sn-glycerol 3-phosphate (14-methyl-hexadecanoyl, anteiso-C17) + fa12coa,Anteiso-C17:0 CoA Anteisoheptadecanoyl-CoA → Coenzyme A + 1,2-dianteisoheptadecanoyl-sn-glycerol 3-phosphate (14-methyl-hexadecanoyl, anteiso-C17) | cytoplasm | 2.3.1.51 | g.2455.peg.1512 | -
DASYNAI17: anteisoheptadecanoyl-phosphatidate cytidylyltransferase | CTP + proton + 1,2-dianteisoheptadecanoyl-sn-glycerol 3-phosphate (14-methyl-hexadecanoyl, anteiso-C17) → CDP-1,2-dianteisoheptadecanoylglycerol (14-methyl-hexadecanoyl, anteiso-C17) + Diphosphate | cytoplasm | 2.7.7.41 | g.2455.peg.1152 | -
PGSAAI17: anteisoheptadecanoyl-CDPdiacylglycerolsn-glycerol-3-phosphate 3-phosphatidyltransferase | CDP-1,2-dianteisoheptadecanoylglycerol (14-methyl-hexadecanoyl, anteiso-C17) + Glycerol 3-phosphate → CMP + proton + Phosphatidylglycerophosphate (14-methyl-hexadecanoyl, anteiso-C17) | cytoplasm | 2.7.8.5 | g.2455.peg.135 | -
PGPPAI17: anteisoheptadecanoyl-Phosphatidylglycerophosphate phosphohydrolase | Water + Phosphatidylglycerophosphate (14-methyl-hexadecanoyl, anteiso-C17) → Phosphatidylglycerol (14-methyl-hexadecanoyl, anteiso-C17) + hydrogenphosphate | cytoplasm | 3.1.3.27 | - | -
PSSAAI17: anteisoheptadecanoyl-CDPdiacylglycerol-serine O-phosphatidyltransferase | CDP-1,2-dianteisoheptadecanoylglycerol (14-methyl-hexadecanoyl, anteiso-C17) + L-serine → CMP + proton + Phosphatidylserine (14-methyl-hexadecanoyl, anteiso-C17) | cytoplasm | 2.7.8.8 | - | -
PSDAI17: anteisoheptadecanoyl-phosphatidylserine decarboxylase | proton + Phosphatidylserine (14-methyl-hexadecanoyl, anteiso-C17) → Carbon dioxide + Phosphatidylethanolamine (14-methyl-hexadecanoyl, anteiso-C17) | cytoplasm | 4.1.1.65 | - | -
PAAI17P: anteisoheptadecanoyl-phosphatidic acid phosphatase | Water + 1,2-dianteisoheptadecanoyl-sn-glycerol 3-phosphate (14-methyl-hexadecanoyl, anteiso-C17) → 1,2-Dianteisoheptadecanoyl-sn-glycerol + hydrogenphosphate | cytoplasm | 3.1.3.4 | - | -
AIHDUDPMG: anteisoheptadecanoyl-UDP-glucosyltransferase (monoglucosyl) | 1,2-Dianteisoheptadecanoyl-sn-glycerol + UDPglucose ⇌ proton + Monoglucosyl-1,2 dianteisoheptadecanoylglycerol + UDP | cytoplasm | - | - | -
AIHDUPDG: anteisoheptadecanoyl-UDP-glucosyltransferase (diglucosyl) | Monoglucosyl-1,2 dianteisoheptadecanoylglycerol + UDPglucose ⇌ Diglucosyl-1,2 dianteisoheptadecanoylglycerol + proton + UDP | cytoplasm | - | - | -
IAHDGK: anteisoheptadecanoyl-Diacylglycerol kinase | 1,2-Dianteisoheptadecanoyl-sn-glycerol + ATP → ADP + proton + 1,2-dianteisoheptadecanoyl-sn-glycerol 3-phosphate (14-methyl-hexadecanoyl, anteiso-C17) | cytoplasm | 2.7.1.107 | g.2455.peg.897 | -
G3PATI14: isotetradecanoyl-glycerol-3-phosphate O-acyltransferase | Glycerol 3-phosphate + proton + fa1coa,Iso-C14:0 CoA Isotetradecanoyl-CoA → 1-isotetradecanoyl-sn-glycerol 3-phosphate (12-methyl-tridecanoyl, iso-C14) + Coenzyme A | cytoplasm | 2.3.1.15 | g.2455.peg.1164 and g.2455.peg.808 | -
ACOAAGPATI14: isotetradecanoyl-1-acylglycerol-3-phosphate O-acyltransferase | 1-isotetradecanoyl-sn-glycerol 3-phosphate (12-methyl-tridecanoyl, iso-C14) + fa1coa,Iso-C14:0 CoA Isotetradecanoyl-CoA → Coenzyme A + proton + 1,2-diisotetradecanoyl-sn-glycerol 3-phosphate (12-methyl-tridecanoyl, iso-C14) | cytoplasm | 2.3.1.51 | g.2455.peg.1512 | -
DASYNI14: isotetradecanoyl-phosphatidate cytidylyltransferase | CTP + proton + 1,2-diisotetradecanoyl-sn-glycerol 3-phosphate (12-methyl-tridecanoyl, iso-C14) → CDP-1,2-diisotetradecanoylglycerol (12-methyl-tridecanoyl, iso-C14) + Diphosphate | cytoplasm | 2.7.7.41 | g.2455.peg.1152 | -
PGSAI14: isotetradecanoyl-CDPdiacylglycerolsn-glycerol-3-phosphate 3-phosphatidyltransferase | CDP-1,2-diisotetradecanoylglycerol (12-methyl-tridecanoyl, iso-C14) + Glycerol 3-phosphate → CMP + proton + Phosphatidylglycerophosphate (12-methyltridecanoyl, iso-C14) | cytoplasm | 2.7.8.5 | g.2455.peg.135 | -
G3PATI15: isopentadecanoyl-glycerol-3-phosphate O-acyltransferase | Glycerol 3-phosphate + proton + fa3coa,Iso-C15:0 CoA Isopentadecanoyl-CoA → 1-isopentadecanoyl-sn-glycerol 3-phosphate (13-methyl-tetradecanoyl, iso-C15) + Coenzyme A | cytoplasm | 2.3.1.15 | g.2455.peg.1164 and g.2455.peg.808 | -
ACOAAGPATI15: isopentadecanoyl-1-acylglycerol-3-phosphate O-acyltransferase | 1-isopentadecanoyl-sn-glycerol 3-phosphate (13-methyl-tetradecanoyl, iso-C15) + fa3coa,Iso-C15:0 CoA Isopentadecanoyl-CoA → Coenzyme A + proton + 1,2-diisopentadecanoyl-sn-glycerol 3-phosphate (13-methyl-tetradecanoyl, iso-C15) | cytoplasm | 2.3.1.51 | g.2455.peg.1512 | -
DASYNI15: isopentadecanoyl-phosphatidate cytidylyltransferase | CTP + proton + 1,2-diisopentadecanoyl-sn-glycerol 3-phosphate (13-methyl-tetradecanoyl, iso-C15) → CDP-1,2-diisopentadecanoylglycerol (13-methyl-tetradecanoyl, iso-C15) + Diphosphate | cytoplasm | 2.7.7.41 | g.2455.peg.1152 | -
PGSAI15: isopentadecanoyl-CDPdiacylglycerolsn-glycerol-3-phosphate 3-phosphatidyltransferase | CDP-1,2-diisopentadecanoylglycerol (13-methyl-tetradecanoyl, iso-C15) + Glycerol 3-phosphate → CMP + proton + Phosphatidylglycerophosphate (13-methyltetradecanoyl, iso-C15) | cytoplasm | 2.7.8.5 | g.2455.peg.135 | -
G3PATI16: isohexadecanoyl-glycerol-3-phosphate O-acyltransferase | Glycerol 3-phosphate + proton + fa6coa,Iso-C16:0 CoA Isohexadecanoyl-CoA → 1-isohexadecanoyl-sn-glycerol 3-phosphate (14-methyl-pentadecanoyl, iso-C16) + Coenzyme A | cytoplasm | 2.3.1.15 | g.2455.peg.808 and g.2455.peg.1164 | -
ACOAAGPATI16: isohexadecanoyl-1-acylglycerol-3-phosphate O-acyltransferase | 1-isohexadecanoyl-sn-glycerol 3-phosphate (14-methyl-pentadecanoyl, iso-C16) + fa6coa,Iso-C16:0 CoA Isohexadecanoyl-CoA → Coenzyme A + proton + 1,2-diisohexadecanoyl-sn-glycerol 3-phosphate (14-methyl-pentadecanoyl, iso-C16) | cytoplasm | 2.3.1.51 | g.2455.peg.1512 | -
DASYNI16: isohexadecanoyl-phosphatidate cytidylyltransferase | CTP + proton + 1,2-diisohexadecanoyl-sn-glycerol 3-phosphate (14-methyl-pentadecanoyl, iso-C16) → CDP-1,2-diisohexadecanoylglycerol (14-methyl-pentadecanoyl, iso-C16) + Diphosphate | cytoplasm | 2.7.7.41 | g.2455.peg.1152 | -
PGSAI16: isohexadecanoyl-CDPdiacylglycerolsn-glycerol-3-phosphate 3-phosphatidyltransferase | CDP-1,2-diisohexadecanoylglycerol (14-methyl-pentadecanoyl, iso-C16) + Glycerol 3-phosphate → CMP + proton + Phosphatidylglycerophosphate (14-methylpentadecanoyl, iso-C16) | cytoplasm | 2.7.8.5 | g.2455.peg.135 | -
G3PATI17: isoheptadecanoyl-glycerol-3-phosphate O-acyltransferase | Glycerol 3-phosphate + fa11coa, Iso-C17:0 CoA Isoheptadecanoyl-CoA → 1-isoheptadecanoyl-sn-glycerol 3-phosphate (15-methyl-hexadecanoyl, iso-C17) + Coenzyme A | cytoplasm | 2.3.1.15 | g.2455.peg.1164 and g.2455.peg.808 | -
G3PCT: glycerol-3-phosphate cytidylyltransferase | CTP + Glycerol 3-phosphate + proton → CDPglycerol + Diphosphate | cytoplasm | 2.7.7.39 | - | -
G3PD1: Glycerol-3-Phosphate Dehydrogenase (NAD) | Glycerol 3-phosphate + Nicotinamide adenine dinucleotide ⇌ Dihydroxyacetone phosphate + proton + Nicotinamide adenine dinucleotide - reduced | cytoplasm | 1.1.1.94 | g.2455.peg.707 or g.2455.peg.707 | -
G3PD2: glycerol-3-phosphate dehydrogenase (NADP) | Glycerol 3-phosphate + Nicotinamide adenine dinucleotide phosphate → Dihydroxyacetone phosphate + proton + Nicotinamide adenine dinucleotide phosphate - reduced | cytoplasm | 1.1.1.94 | g.2455.peg.707 or g.2455.peg.707 | -
PSSAI17: isoheptadecanoyl-CDPdiacylglycerol-serine O-phosphatidyltransferase | CDP-1,2-diisoheptadecanoylglycerol (15-methyl-hexadecanoyl, iso-C17) + L-serine → CMP + proton + Phosphatidylserine (15-methyl-hexadecanoyl, iso-C17) | cytoplasm | 2.7.8.8 | - | -
PSDI17: isoheptadecanoyl-phosphatidylserine decarboxylase | proton + Phosphatidylserine (15-methyl-hexadecanoyl, iso-C17) → Carbon dioxide + Phosphatidylethanolamine (15-methyl-hexadecanoyl, iso-C17) | cytoplasm | 4.1.1.65 | - | -
PAI17P: isoheptadecanoyl-phosphatidic acid phosphatase | Water + 1,2-diisoheptadecanoyl-sn-glycerol 3-phosphate (15-methyl-hexadecanoyl, iso-C17) → 1,2-Diisoheptadecanoyl-sn-glycerol + hydrogenphosphate | cytoplasm | 3.1.3.4 | - | -
IHDGK: isoheptadecanoyl-Diacylglycerol kinase | 1,2-Diisoheptadecanoyl-sn-glycerol + ATP → ADP + proton + 1,2-diisoheptadecanoyl-sn-glycerol 3-phosphate (15-methyl-hexadecanoyl, iso-C17) | cytoplasm | 2.7.1.107 | g.2455.peg.897 | -
APAT: apolipoprotein N acyl transferase | Acetyl-CoA + Water + 2,3,4,5-Tetrahydrodipicolinate ⇌ N Acetyl L 2 amino 6 oxopimelate + Coenzyme A | cytoplasm | 2.3.1.- | 575594.3.187.peg | -
DAGK120: diacylglycerol kinase (n-C12:0) | 1,2-Diacyl-sn-glycerol (didodecanoyl, n-C12:0) + ATP → ADP + proton + 1,2-didodecanoyl-sn-glycerol 3-phosphate | cytoplasm | 2.7.1.107 | g.2455.peg.897 | -
DAGK140: diacylglycerol kinase (n-C14:0) | 1,2-Diacyl-sn-glycerol (ditetradecanoyl, n-C14:0) + ATP → ADP + proton + 1,2-ditetradecanoyl-sn-glycerol 3-phosphate | cytoplasm | 2.7.1.107 | g.2455.peg.897 | -
DAGK141: diacylglycerol kinase (n-C14:1) | 1,2-Diacyl-sn-glycerol (ditetradec-7-enoyl, n-C14:1) + ATP → ADP + proton + 1,2-ditetradec-7-enoyl-sn-glycerol 3-phosphate | cytoplasm | 2.7.1.107 | g.2455.peg.897 | -
DAGK160: diacylglycerol kinase (n-C16:0) | 1,2-Diacyl-sn-glycerol (dihexadecanoyl, n-C16:0) + ATP → ADP + proton + 1,2-dihexadecanoyl-sn-glycerol 3-phosphate | cytoplasm | 2.7.1.107 | g.2455.peg.897 | -
DAGK161: diacylglycerol kinase (n-C16:1) | 1,2-Diacyl-sn-glycerol (dihexadec-9-enoyl, n-C16:1) + ATP → ADP + proton + 1,2-dihexadec-9-enoyl-sn-glycerol 3-phosphate | cytoplasm | 2.7.1.107 | g.2455.peg.897 | -
DAGK181: diacylglycerol kinase (n-C18:1) | 1,2-Diacyl-sn-glycerol (dioctadec-11-enoyl, n-C18:1) + ATP → ADP + proton + 1,2-dioctadec-11-enoyl-sn-glycerol 3-phosphate | cytoplasm | 2.7.1.107 | g.2455.peg.897 | -
GPDDA1: Glycerophosphodiester Phosphodiesterase (Glycerophosphocholine) | sn-Glycero-3-phosphocholine + Water → Choline + Glycerol 3-phosphate + proton | cytoplasm | 3.1.4.2, 3.1.4.46 | g.2455.peg.363 | -
CHOLK: Choline Kinase | ATP + Choline → ADP + choline phosphate(1-) + proton | cytoplasm | 2.7.1.32 | g.2455.peg.1149 | -
IAPDGK: anteisopentadecanoyl-Diacylglycerol kinase | 1,2-Dianteisopentadecanoyl-sn-glycerol + ATP → ADP + proton + 1,2-dianteisopentadecanoyl-sn-glycerol 3-phosphate (12-methyl-tetradecanoyl, anteiso-C15) | cytoplasm | 2.7.1.107 | g.2455.peg.897 | -
IHXDGK: isohexadecanoyl-Diacylglycerol kinase | 1,2-Diisohexadecanoyl-sn-glycerol + ATP → ADP + proton + 1,2-diisohexadecanoyl-sn-glycerol 3-phosphate (14-methyl-pentadecanoyl, iso-C16) | cytoplasm | 2.7.1.107 | g.2455.peg.897 | -
IPDGK: isopentadecanoyl-Diacylglycerol kinase | 1,2-Diisopentadecanoyl-sn-glycerol + ATP → ADP + proton + 1,2-diisopentadecanoyl-sn-glycerol 3-phosphate (13-methyl-tetradecanoyl, iso-C15) | cytoplasm | 2.7.1.107 | g.2455.peg.897 | -
ITDGK: isotetradecanoyl-Diacylglycerol kinase | 1,2-Diisotetradecanoyl-sn-glycerol + ATP → ADP + proton + 1,2-diisotetradecanoyl-sn-glycerol 3-phosphate (12-methyl-tridecanoyl, iso-C14) | cytoplasm | 2.7.1.107 | g.2455.peg.897 | -
LPLIPAL1E120: Lysophospholipase L1 (2-acylglycerophosphoethanolamine, n-C12:0) | 1-Acyl-sn-glycero-3-phosphoethanolamine (n-C12:0) + Water → laurate + sn-Glycero-3-phosphoethanolamine + proton | cytoplasm | 3.1.1.5 | g.2455.peg.573 or g.2455.peg.257 | -
GPDDA2: Glycerophosphodiester phosphodiesterase (Glycerophosphoethanolamine) | sn-Glycero-3-phosphoethanolamine + Water → Ethanolamine + Glycerol 3-phosphate + proton | cytoplasm | 3.1.4.46 | g.2455.peg.363 | -
LPLIPAL1E140: Lysophospholipase L1 (2-acylglycerophosphoethanolamine, n-C14:0) | 1-Acyl-sn-glycero-3-phosphoethanolamine (n-C14:0) + Water → sn-Glycero-3-phosphoethanolamine + proton + tetradecanoate (n-C14:0) | cytoplasm | 3.1.1.5 | g.2455.peg.573 or g.2455.peg.257 | -
LPLIPAL1E141: Lysophospholipase L1 (2-acylglycerophosphoethanolamine, n-C14:1) | 1-Acyl-sn-glycero-3-phosphoethanolamine (n-C14:1) + Water → sn-Glycero-3-phosphoethanolamine + proton + tetradecenoate (n-C14:1) | cytoplasm | 3.1.1.5 | g.2455.peg.573 or g.2455.peg.257 | -
LPLIPAL1E160: Lysophospholipase L1 (2-acylglycerophosphoethanolamine, n-C16:0) | 1-Acyl-sn-glycero-3-phosphoethanolamine (n-C16:0) + Water → sn-Glycero-3-phosphoethanolamine + proton + Hexadecanoate (n-C16:0) | cytoplasm | 3.1.1.5 | g.2455.peg.573 or g.2455.peg.257 | -
LPLIPAL1E161: Lysophospholipase L1 (2-acylglycerophosphoethanolamine, n-C16:1) | 1-Acyl-sn-glycero-3-phosphoethanolamine (n-C16:1) + Water → sn-Glycero-3-phosphoethanolamine + proton + Hexadecenoate (n-C16:1) | cytoplasm | 3.1.1.5 | g.2455.peg.573 or g.2455.peg.257 | -
LPLIPAL1E180: Lysophospholipase L1 (2-acylglycerophosphoethanolamine, n-C18:0) | 1-Acyl-sn-glycero-3-phosphoethanolamine (n-C18:0) + Water → sn-Glycero-3-phosphoethanolamine + proton + octadecanoate (n-C18:0) | cytoplasm | 3.1.1.5 | g.2455.peg.573 or g.2455.peg.257 | -
LPLIPAL1E181: Lysophospholipase L1 (2-acylglycerophosphoethanolamine, n-C18:1) | 1-Acyl-sn-glycero-3-phosphoethanolamine (n-C18:1) + Water → sn-Glycero-3-phosphoethanolamine + proton + octadecenoate (n-C18:1) | cytoplasm | 3.1.1.5 | g.2455.peg.573 or g.2455.peg.257 | -
LPLIPAL1G120: Lysophospholipase L1 (2-acylglycerophosphoglycerol, n-C12:0) | 1-Acyl-sn-glycero-3-phosphoglycerol (n-C12:0) + Water → laurate + Glycerophosphoglycerol + proton | cytoplasm | 3.1.1.5 | g.2455.peg.573 or g.2455.peg.257 | -
GPDDA4: Glycerophosphodiester phosphodiesterase (Glycerophosphoglycerol) | Glycerophosphoglycerol + Water → Glycerol 3-phosphate + Glycerol + proton | cytoplasm | 3.1.4.46 | g.2455.peg.363 | -
LPLIPAL1G140: Lysophospholipase L1 (2-acylglycerophosphoglycerol, n-C14:0) | 1-Acyl-sn-glycero-3-phosphoglycerol (n-C14:0) + Water → Glycerophosphoglycerol + proton + tetradecanoate (n-C14:0) | cytoplasm | 3.1.1.5 | g.2455.peg.573 or g.2455.peg.257 | -
LPLIPAL1G141: Lysophospholipase L1 (2-acylglycerophosphoglycerol, n-C14:1) | 1-Acyl-sn-glycero-3-phosphoglycerol (n-C14:1) + Water → Glycerophosphoglycerol + proton + tetradecenoate (n-C14:1) | cytoplasm | 3.1.1.5 | g.2455.peg.573 or g.2455.peg.257 | -
LPLIPAL1G160: Lysophospholipase L1 (2-acylglycerophosphoglycerol, n-C16:0) | 1-Acyl-sn-glycero-3-phosphoglycerol (n-C16:0) + Water → Glycerophosphoglycerol + proton + Hexadecanoate (n-C16:0) | cytoplasm | 3.1.1.5 | g.2455.peg.573 or g.2455.peg.257 | -
LPLIPAL1G161: Lysophospholipase L1 (2-acylglycerophosphoglycerol, n-C16:1) | 1-Acyl-sn-glycero-3-phosphoglycerol (n-C16:1) + Water → Glycerophosphoglycerol + proton + Hexadecenoate (n-C16:1) | cytoplasm | 3.1.1.5 | g.2455.peg.573 or g.2455.peg.257 | -
LPLIPAL1G180: Lysophospholipase L1 (2-acylglycerophosphoglycerol, n-C18:0) | 1-Acyl-sn-glycero-3-phosphoglycerol (n-C18:0) + Water → Glycerophosphoglycerol + proton + octadecanoate (n-C18:0) | cytoplasm | 3.1.1.5 | g.2455.peg.573 or g.2455.peg.257 | -
LPLIPAL1G181: Lysophospholipase L1 (2-acylglycerophosphoglycerol, n-C18:1) | 1-Acyl-sn-glycero-3-phosphoglycerol (n-C18:1) + Water → Glycerophosphoglycerol + proton + octadecenoate (n-C18:1) | cytoplasm | 3.1.1.5 | g.2455.peg.573 or g.2455.peg.257 | -
LPLIPAL2A120: Lysophospholipase L2 (2-acylglycerophosphotidate, n-C12:0) | 2-dodecanoyl-sn-glycerol 3-phosphate + Water → laurate + Glycerol 3-phosphate + 2 proton | cytoplasm | 3.1.1.5 | g.2455.peg.573 or g.2455.peg.257 | -
LPLIPAL2A140: Lysophospholipase L2 (2-acylglycerophosphotidate, n-C14:0) | 2-tetradecanoyl-sn-glycerol 3-phosphate + Water → Glycerol 3-phosphate + 2 proton + tetradecanoate (n-C14:0) | cytoplasm | 3.1.1.5 | g.2455.peg.573 or g.2455.peg.257 | -
LPLIPAL2A141: Lysophospholipase L2 (2-acylglycerophosphotidate, n-C14:1) | 2-tetradec-7-enoyl-sn-glycerol 3-phosphate + Water → Glycerol 3-phosphate + 2 proton + tetradecenoate (n-C14:1) | cytoplasm | 3.1.1.5 | g.2455.peg.573 or g.2455.peg.257 | -
LPLIPAL2A160: Lysophospholipase L2 (2-acylglycerophosphotidate, n-C16:0) | 2-hexadecanoyl-sn-glycerol 3-phosphate + Water → Glycerol 3-phosphate + 2 proton + Hexadecanoate (n-C16:0) | cytoplasm | 3.1.1.5 | g.2455.peg.573 or g.2455.peg.257 | -
LPLIPAL2A161: Lysophospholipase L2 (2-acylglycerophosphotidate, n-C16:1) | 2-hexadec-9-enoyl-sn-glycerol 3-phosphate + Water → Glycerol 3-phosphate + 2 proton + Hexadecenoate (n-C16:1) | cytoplasm | 3.1.1.5 | g.2455.peg.573 or g.2455.peg.257 | -
LPLIPAL2A180: Lysophospholipase L2 (2-acylglycerophosphotidate, n-C18:0) | 2-octadecanoyl-sn-glycerol 3-phosphate + Water → Glycerol 3-phosphate + 2 proton + octadecanoate (n-C18:0) | cytoplasm | 3.1.1.5 | g.2455.peg.573 or g.2455.peg.257 | -
LPLIPAL2A181: Lysophospholipase L2 (2-acylglycerophosphotidate, n-C18:1) | 2-octadec-11-enoyl-sn-glycerol 3-phosphate + Water → Glycerol 3-phosphate + 2 proton + octadecenoate (n-C18:1) | cytoplasm | 3.1.1.5 | g.2455.peg.573 or g.2455.peg.257 | -
LPLIPAL2E120: Lysophospholipase L2 (2-acylglycerophosphoethanolamine, n-C12:0) | 2-Acyl-sn-glycero-3-phosphoethanolamine (n-C12:0) + Water → laurate + sn-Glycero-3-phosphoethanolamine + proton | cytoplasm | 3.1.1.5 | g.2455.peg.573 or g.2455.peg.257 | -
LPLIPAL2E140: Lysophospholipase L2 (2-acylglycerophosphoethanolamine, n-C14:0) | 2-Acyl-sn-glycero-3-phosphoethanolamine (n-C14:0) + Water → sn-Glycero-3-phosphoethanolamine + proton + tetradecanoate (n-C14:0) | cytoplasm | 3.1.1.5 | g.2455.peg.573 or g.2455.peg.257 | -
LPLIPAL2E141: Lysophospholipase L2 (2-acylglycerophosphoethanolamine, n-C14:1) | 2-Acyl-sn-glycero-3-phosphoethanolamine (n-C14:1) + Water → sn-Glycero-3-phosphoethanolamine + proton + tetradecenoate (n-C14:1) | cytoplasm | 3.1.1.5 | g.2455.peg.573 or g.2455.peg.257 | -
LPLIPAL2E160: Lysophospholipase L2 (2-acylglycerophosphoethanolamine, n-C16:0) | 2-Acyl-sn-glycero-3-phosphoethanolamine (n-C16:0) + Water → sn-Glycero-3-phosphoethanolamine + proton + Hexadecanoate (n-C16:0) | cytoplasm | 3.1.1.5 | g.2455.peg.573 or g.2455.peg.257 | -
LPLIPAL2E161: Lysophospholipase L2 (2-acylglycerophosphoethanolamine, n-C16:1) | 2-Acyl-sn-glycero-3-phosphoethanolamine (n-C16:1) + Water → sn-Glycero-3-phosphoethanolamine + proton + Hexadecenoate (n-C16:1) | cytoplasm | 3.1.1.5 | g.2455.peg.573 or g.2455.peg.257 | -
LPLIPAL2E180: Lysophospholipase L2 (2-acylglycerophosphoethanolamine, n-C18:0) | 2-Acyl-sn-glycero-3-phosphoethanolamine (n-C18:0) + Water → sn-Glycero-3-phosphoethanolamine + proton + octadecanoate (n-C18:0) | cytoplasm | 3.1.1.5 | g.2455.peg.573 or g.2455.peg.257 | -
LPLIPAL2E181: Lysophospholipase L2 (2-acylglycerophosphoethanolamine, n-C18:1) | 2-Acyl-sn-glycero-3-phosphoethanolamine (n-C18:1) + Water → sn-Glycero-3-phosphoethanolamine + proton + octadecenoate (n-C18:1) | cytoplasm | 3.1.1.5 | g.2455.peg.573 or g.2455.peg.257 | -
LPLIPAL2G120: Lysophospholipase L2 (2-acylglycerophosphoglycerol, n-C12:0) | 2-Acyl-sn-glycero-3-phosphoglycerol (n-C12:0) + Water → laurate + Glycerophosphoglycerol + proton | cytoplasm | 3.1.1.5 | g.2455.peg.573 or g.2455.peg.257 | -
LPLIPAL2G140: Lysophospholipase L2 (2-acylglycerophosphoglycerol, n-C14:0) | 2-Acyl-sn-glycero-3-phosphoglycerol (n-C14:0) + Water → Glycerophosphoglycerol + proton + tetradecanoate (n-C14:0) | cytoplasm | 3.1.1.5 | g.2455.peg.573 or g.2455.peg.257 | -
LPLIPAL2G141: Lysophospholipase L2 (2-acylglycerophosphoglycerol, n-C14:1) | 2-Acyl-sn-glycero-3-phosphoglycerol (n-C14:1) + Water → Glycerophosphoglycerol + proton + tetradecenoate (n-C14:1) | cytoplasm | 3.1.1.5 | g.2455.peg.573 or g.2455.peg.257 | -
LPLIPAL2G160: Lysophospholipase L2 (2-acylglycerophosphoglycerol, n-C16:0) | 2-Acyl-sn-glycero-3-phosphoglycerol (n-C16:0) + Water → Glycerophosphoglycerol + proton + Hexadecanoate (n-C16:0) | cytoplasm | 3.1.1.5 | g.2455.peg.573 or g.2455.peg.257 | -
LPLIPAL2G161: Lysophospholipase L2 (2-acylglycerophosphoglycerol, n-C16:1) | 2-Acyl-sn-glycero-3-phosphoglycerol (n-C16:1) + Water → Glycerophosphoglycerol + proton + Hexadecenoate (n-C16:1) | cytoplasm | 3.1.1.5 | g.2455.peg.573 or g.2455.peg.257 | -
LPLIPAL2G180: Lysophospholipase L2 (2-acylglycerophosphoglycerol, n-C18:0) | 2-Acyl-sn-glycero-3-phosphoglycerol (n-C18:0) + Water → Glycerophosphoglycerol + proton + octadecanoate (n-C18:0) | cytoplasm | 3.1.1.5 | g.2455.peg.573 or g.2455.peg.257 | -
LPLIPAL2G181: Lysophospholipase L2 (2-acylglycerophosphoglycerol, n-C18:1) | 2-Acyl-sn-glycero-3-phosphoglycerol (n-C18:1) + Water → Glycerophosphoglycerol + proton + octadecenoate (n-C18:1) | cytoplasm | 3.1.1.5 | g.2455.peg.573 or g.2455.peg.257 | -
PETHCT: Phosphoethanolamine Cytidyltransferase | CTP + O-phosphonatoethanaminium(1-) + proton → CDP-ethanolamine(1-) + Diphosphate | cytoplasm | 2.7.7.14 | g.2455.peg.1696 | -